One subsystem of Gut microbiome atlas model msp_0137, a genome-scale metabolic model of unclassified Prevotella (metagenomic species pangenome msp_0137): 9 reactions.
The model file names no subsystems; reactions are grouped by the subsystem or pathway that their identifiers have in BiGG, VMH, KEGG or MetaCyc, so a group may be only a fragment of its pathway.

1. Oxalosuccinate:NADP+ oxidoreductase (decarboxylating), EC 1.1.1.42
   H+ + Oxalosuccinate → CO2 + 2-Oxoglutarate  (cytosol)

2. 2-oxoglutarate:ferredoxin oxidoreductase (decarboxylating), EC 1.2.7.3
   CoA + 2-Oxoglutarate + 2 Oxidizedferredoxin → CO2 + 2 H+ + Succinyl-CoA + 2 Reducedferredoxin  (cytosol)

3. (S)-malate:NAD+ oxidoreductase, EC 1.1.1.37
   NAD + L-Malate ⇌ NADH + Oxaloacetate + H+  (cytosol)

4. Pyruvate:carbon-dioxide ligase (ADP-forming), EC 6.4.1.1
   ATP + Pyruvate + H2CO3 ⇌ ADP + Phosphate + Oxaloacetate + H+  (cytosol)

5. (S)-Malate hydro-lyase, EC 4.2.1.2
   L-Malate ⇌ H2O + Fumarate  (cytosol)

6. Succinate:ubiquinone oxidoreductase, EC 1.3.5.1
   Succinate + Q ⇌ Fumarate + QH2  (cytosol)

7. citrate hydro-lyase, EC 4.2.1.3, 4.2.1.4
   Citrate ⇌ H2O + cis-Aconitate  (cytosol)

8. isocitrate hydro-lyase, EC 4.2.1.3
   Isocitrate ⇌ H2O + cis-Aconitate  (cytosol)

9. Isocitrate:NADP+ oxidoreductase (decarboxylating), EC 1.1.1.42
   NADPH + H+ + Oxalosuccinate → NADP + Isocitrate  (cytosol)

Subsystem: Citrate cycle (TCA cycle)